Organism: Serinicoccus hydrothermalis. Proteins placed by automatic annotation (unreviewed entries).

Other members. Genes: SGUI_2424 (A0A1B1NEG9)

Pathway: GDP-alpha-D-mannose biosynthesis (nucleotide-sugar biosynthesis) in Serinicoccus hydrothermalis.
